Heme O biosynthesis in Thalassotalea agarivorans

Class: Porphyrin-containing compound metabolism. Proteins placed by automatic annotation (unreviewed entries).

Sub-pathway: heme O from protoheme
Step 1 of 1: heme o synthase (EC 2.5.1.141). Genes: cyoE (SAMN05660429_02870, A0A1I0HNQ6)
  heme b + (2E,6E)-farnesyl diphosphate + H2O = Fe(II)-heme o + diphosphate [RHEA:28070]
